Hexose metabolism in Bradyrhizobium sacchari

Class: Carbohydrate metabolism. Proteins placed by automatic annotation (unreviewed entries).

Member: aldose 1-epimerase (EC 5.1.3.3). Genes: FBZ95_107152 (A0A560JS55)
  alpha-D-glucose = beta-D-glucose [RHEA:10264]
